Organism: Alteromonas pelagimontana. Proteins placed by automatic annotation (unreviewed entries).

Member: phosphogluconate dehydratase (EC 4.2.1.12). Genes: edd (CA267_017585, A0A6M4MGV4)
  6-phospho-D-gluconate = 2-dehydro-3-deoxy-6-phospho-D-gluconate + H2O [RHEA:17277]

Pathway: Entner-Doudoroff pathway (carbohydrate metabolism) in Alteromonas pelagimontana.
